One subsystem of EMBL GEMs Meiothermus chliarophilus DSM 9957, a genome-scale metabolic model of Meiothermus chliarophilus DSM 9957: 3 reactions and 4 genes.
The model file names no subsystems; reactions are grouped by the subsystem or pathway that their identifiers have in BiGG, VMH, KEGG or MetaCyc, so a group may be only a fragment of its pathway.

reaction | equation | compartment | EC | gene rule | PMID
HPA permease | H+ [periplasm] + 3 Hydroxyphenylacetic acid [periplasm] -> H+ [cytosol] + 3 Hydroxyphenylacetic acid [cytosol] | several | - | WP_027894018.1 | -
HPA monooxygenase | H+ + NADH + O2 + 3 Hydroxyphenylacetic acid -> H2O + NAD+ + 3-4-Dihydroxyphenylacetate | cytosol | 1.14.14.9 | WP_027893284.1 and WP_036218580.1 | -
Phenylacetic acid transport via outer membrane porin | Phenylacetic acid [extracellular space] <-> Phenylacetic acid [periplasm] | several | - | WP_027891443.1 | -

Subsystem: Aromatic Acid Breakdown